Aromatic amino acid biosynthesis in Selenomonas ruminantium sub lactilytica TAM6421

Genome GCF_000284095.1 (Negativicutes); 17 of 23 orthologous groups present.

- AroGA, 3-deoxy-D-arabino-heptulosonate 7-phosphate (DAHP) synthase (COG2876; EC 2.5.1.54): SELR_RS01805 (WP_014423487.1, 343 aa), SELR_RS05195 (WP_014424153.1, 337 aa)
  D-erythrose 4-phosphate + phosphoenolpyruvate + H2O = 7-phospho-2-dehydro-3-deoxy-D-arabino-heptonate + phosphate
- AroB, 3-dehydroquinate synthetase (COG0337; EC 4.2.3.4): SELR_RS10270 (WP_014425164.1, 362 aa)
  7-phospho-2-dehydro-3-deoxy-D-arabino-heptonate = 3-dehydroquinate + phosphate
- AroQ, 3-dehydroquinate dehydratase (COG0757; EC 4.2.1.10): SELR_RS07820 (WP_014424674.1, 145 aa)
  3-dehydroquinate = 3-dehydroshikimate + H2O
- AroE, Shikimate 5-dehydrogenase (COG0169; EC 1.1.1.25): SELR_RS05060 (WP_014424125.1, 283 aa)
  shikimate + NADP(+) = 3-dehydroshikimate + NADPH + H(+)
- AroK, Shikimate kinase (COG0703; EC 2.7.1.71): SELR_RS10275 (WP_014425165.1, 176 aa)
  shikimate + ATP = 3-phosphoshikimate + ADP + H(+)
- AroA, 5-enolpyruvylshikimate-3-phosphate synthase (COG0128; EC 2.5.1.19): SELR_RS09860 (WP_014425080.1, 433 aa)
  3-phosphoshikimate + phosphoenolpyruvate = 5-O-(1-carboxyvinyl)-3-phosphoshikimate + phosphate
- AroC, Chorismate synthase (COG0082; EC 4.2.3.5): SELR_RS10280 (WP_014425166.1, 390 aa)
  5-O-(1-carboxyvinyl)-3-phosphoshikimate = chorismate + phosphate
- AroH, Chorismate mutase AroH (COG4401; EC 5.4.99.5): SELR_RS10215 (WP_014425153.1, 120 aa)
  chorismate = prephenate
- PheA2, Prephenate dehydratase (COG0077; EC 4.2.1.51): SELR_RS01800 (WP_014423486.1, 277 aa)
  prephenate + H(+) = 3-phenylpyruvate + CO2 + H2O
- TyrA, Prephenate dehydrogenase (COG0287; EC 1.3.1.12): SELR_RS05200 (WP_014424154.1, 298 aa)
  prephenate + NAD(+) = 3-(4-hydroxyphenyl)pyruvate + CO2 + NADH
- TrpE, Anthranilate/para-aminobenzoate synthases component I (COG0147): SELR_RS05225 (WP_014424159.1, 488 aa)
- PabA, Anthranilate/para-aminobenzoate synthase component II (glutamine amidotransferase) (COG0512): SELR_RS05230 (WP_014424160.1, 188 aa)
- TrpD, Anthranilate phosphoribosyltransferase glycosyltransferase domain (COG0547; EC 2.4.2.18): SELR_RS05155 (WP_014424144.1, 343 aa)
  N-(5-phospho-beta-D-ribosyl)anthranilate + diphosphate = 5-phospho-alpha-D-ribose 1-diphosphate + anthranilate
- TrpF, Phosphoribosylanthranilate isomerase (COG0135; EC 5.3.1.24): SELR_RS09520 (WP_014425011.1, 200 aa), SELR_RS14800 (WP_158645832.1, 119 aa)
  N-(5-phospho-beta-D-ribosyl)anthranilate = 1-(2-carboxyphenylamino)-1-deoxy-D-ribulose 5-phosphate
- TrpC, Indole-3-glycerol phosphate synthase (COG0134; EC 4.1.1.48): SELR_RS05160 (WP_014424145.1, 268 aa)
  1-(2-carboxyphenylamino)-1-deoxy-D-ribulose 5-phosphate + H(+) = (1S,2R)-1-C-(indol-3-yl)glycerol 3-phosphate + CO2 + H2O
- TrpA, Tryptophan synthase alpha chain (COG0159; EC 4.2.1.20): SELR_RS05170 (WP_014424147.1, 257 aa)
  (1S,2R)-1-C-(indol-3-yl)glycerol 3-phosphate + L-serine = D-glyceraldehyde 3-phosphate + L-tryptophan + H2O
- TrpB, Tryptophan synthase beta chain (COG0133; EC 4.2.1.20): SELR_RS05165 (WP_014424146.1, 396 aa)
  (1S,2R)-1-C-(indol-3-yl)glycerol 3-phosphate + L-serine = D-glyceraldehyde 3-phosphate + L-tryptophan + H2O
Not found in this genome: AroG1 (COG0722), AroG2 (COG3200), AroD (COG0710), AroK2 (COG1685), PheA (COG1605), TrpB2 (COG1350)
